Pathway: Glycerolipid metabolism - Sulfurimonas diazotrophicus
KEGG pathway sdiz00561
Organism: Sulfurimonas diazotrophicus (Prokaryotes > Bacteria > Campylobacterota > Sulfurimonas)
Genes are placed on KEGG's reference pathway by orthology. The organism may not use every step.
Only part of this genome's gene assignments is listed here.
Class: Metabolism > Lipid metabolism

Reactions
- Acyl phosphate + sn-Glycerol 3-phosphate => 1-Acyl-sn-glycerol 3-phosphate. Acyl phosphate + sn-Glycerol 3-phosphate <=> 1-Acyl-sn-glycerol 3-phosphate + Orthophosphate (R12241, EC 2.3.1.275). Catalysed by acyl phosphate:glycerol-3-phosphate acyltransferase: plsY (WCY31_09560).
- Glycerol <=> D-Glyceraldehyde. Glycerol + NADP+ <=> D-Glyceraldehyde + NADPH + H+ (R01041, EC 1.1.1.2). Catalysed by alcohol dehydrogenase (NADP+): WCY31_02660.
- Acyl-[acyl-carrier protein] => Acyl phosphate. Acyl-[acyl-carrier protein] + Orthophosphate <=> Acyl phosphate + Acyl-carrier protein (R12240, EC 2.3.1.274). Catalysed by phosphate acyltransferase: plsX (WCY31_03165).
